Pyrimidine degradation in Sandaracinobacteroides saxicola M6

Genome GCF_014117445.1 (Alphaproteobacteria); 6 of 7 orthologous groups present.

- SsuD, Pyrimidine monooxygenase RutA (COG2141; EC 1.14.99.46): H3309_RS06725 (WP_182297968.1, 338 aa), H3309_RS06890 (WP_182297997.1, 354 aa)
  (1) uracil + FMNH2 + NADH + O2 = (Z)-3-ureidoacrylate + FMN + NAD(+) + H2O + H(+). (2) thymine + FMNH2 + NADH + O2 = (Z)-2-methylureidoacrylate + FMN + NAD(+) + H2O + H(+)
- PncA, Ureidoacrylate amidohydrolase (COG1335; EC 3.5.1.110): H3309_RS00820 (WP_182296607.1, 207 aa), H3309_RS09180 (WP_182294445.1, 202 aa), H3309_RS09210 (WP_182294451.1, 192 aa), H3309_RS09645 (WP_182294526.1, 223 aa), H3309_RS09930 (WP_207791490.1, 227 aa)
  (1) (Z)-3-ureidoacrylate + H2O + H(+) = (Z)-3-aminoacrylate + NH4(+) + CO2. (2) (Z)-2-methylureidoacrylate + H2O + H(+) = (Z)-2-methylaminoacrylate + NH4(+) + CO2
- RidA, Enamine deaminase RidA (COG0251; EC 3.5.99.10): H3309_RS05550 (WP_182297757.1, 121 aa), H3309_RS09080 (WP_182294425.1, 136 aa), H3309_RS13305 (WP_182295166.1, 152 aa)
  (1) 2-iminobutanoate + H2O = 2-oxobutanoate + NH4(+). (2) 2-iminopropanoate + H2O = pyruvate + NH4(+)
- NfnB, Malonic semialdehyde reductase (COG0778; EC 1.1.1.298): H3309_RS04710 (WP_182297609.1, 224 aa), H3309_RS07460 (WP_182298128.1, 223 aa), H3309_RS08060 (WP_182298266.1, 195 aa), H3309_RS08900 (WP_182294392.1, 190 aa)
  3-hydroxypropanoate + NADP(+) = 3-oxopropanoate + NADPH + H(+)
- YdfG, 3-hydroxy acid dehydrogenase (COG4221; 1.1.1.298;EC 1.1.1.381): H3309_RS05195 (WP_182297692.1, 252 aa), H3309_RS09075 (WP_182294424.1, 240 aa), H3309_RS09120 (WP_182294433.1, 232 aa), H3309_RS11430 (WP_182294828.1, 278 aa), H3309_RS11745 (WP_182294882.1, 244 aa), H3309_RS14805 (WP_182295571.1, 1213 aa)
  3-hydroxypropanoate + NADP(+) = 3-oxopropanoate + NADPH + H(+); L-allo-threonine + NADP(+) = aminoacetone + CO2 + NADPH
- RutF, NADH-flavin reductase (COG1853; EC 1.5.1.42): H3309_RS01935 (WP_182297011.1, 231 aa), H3309_RS14910 (WP_182295613.1, 162 aa)
  FMNH2 + NAD(+) = FMN + NADH + 2 H(+)
Not found in this genome: UraA (COG2233)
